One subsystem of EMBL GEMs Streptomyces albireticuli SMD11, a genome-scale metabolic model of Streptomyces albireticuli SMD11: 7 reactions and 16 genes.
The model file names no subsystems; reactions are grouped by the subsystem or pathway that their identifiers have in BiGG, VMH, KEGG or MetaCyc, so a group may be only a fragment of its pathway.

1. Alanyl aminopeptidase (cys-gly), EC 3.4.13.18
   Cys-Gly + H2O → L-Cysteine + Glycine  (cytosol)
   Genes: WP_087928099.1 or WP_087928417.1 or WP_087930146.1

2. Sulfate adenyltransferase, EC 2.7.7.4
   ATP + GTP + H2O + Sulfate → Adenosine 5'-phosphosulfate + GDP + Phosphate + Diphosphate  (cytosol)
   Genes: WP_087927560.1 or (WP_087925812.1 and WP_087929930.1)

3. Adenylyl-sulfate kinase, EC 2.7.1.25
   Adenosine 5'-phosphosulfate + ATP → ADP + H+ + 3'-Phosphoadenylyl sulfate  (cytosol)
   Genes: WP_087925643.1 or (WP_087925812.1 and WP_087929930.1)

4. Phosphoadenylyl-sulfate reductase (thioredoxin), EC 1.8.4.8
   3'-Phosphoadenylyl sulfate + Reduced thioredoxin → 2 H+ + Adenosine 3',5'-bisphosphate + Sulfite + Oxidized thioredoxin  (cytosol)
   Genes: WP_087925642.1 or WP_087927248.1 or WP_087928242.1

5. 3',5'-bisphosphate nucleotidase, EC 3.1.3.7
   H2O + Adenosine 3',5'-bisphosphate → AMP + Phosphate  (cytosol)
   Genes: WP_087930362.1

6. Serine O-acetyltransferase, EC 2.3.1.30
   Acetyl-CoA + L-Serine ⇌ O-Acetyl-L-serine + CoA  (cytosol)
   Genes: WP_087928622.1

7. Cysteine synthase, EC 2.5.1.65
   O-Acetyl-L-serine + Hydrogen sulfide → Acetate + L-Cysteine + H+  (cytosol)
   Genes: WP_087925233.1 or WP_087927949.1 or WP_087930253.1 or WP_087930811.1

Subsystem: Cysteine Metabolism